Organism: Geobacter sulfurreducens PCA. Proteins placed by automatic annotation (unreviewed entries).

Sub-pathway: acetyl-CoA from acetate
Step 1 of 2: acetate kinase (EC 2.7.2.1). Genes: ackA (GSU3448, Q746S0)
  acetate + ATP = acetyl phosphate + ADP [RHEA:11352]

Pathway: acetyl-CoA biosynthesis (metabolic intermediate biosynthesis) in Geobacter sulfurreducens PCA.
